Lipoprotein biosynthesis (signal peptide cleavage) in Mycoplasma amphoriforme A39

Class: Protein modification. Proteins placed by automatic annotation (unreviewed entries).

Other members. Genes: lspA (MAMA39_03920, A0A292IIX1)
